One subsystem of 2070688.3 (emmamglass/ProbioticsAndWomensHealth), a genome-scale metabolic model of Rubneribacter badeniensis: 3 reactions and 5 genes.
The model file names no subsystems; reactions are grouped by the subsystem or pathway that their identifiers have in BiGG, VMH, KEGG or MetaCyc, so a group may be only a fragment of its pathway.
Identifiers like phr:C6569_12855 are KEGG genes, often of other species, which seem to stand in for this genome's matching genes.

1. rxn03896, EC 6.2.1.-
   Hexahydrobenzoic acid + ATP + CoA -> Cyclohexane-1-carboxyl-CoA + PPi + AMP + H+  (cytosol)
   Genes: phr:C6569_12855

2. 4-Carboxymuconolactone carboxy-lyase, EC 4.1.1.44
   4-Carboxymuconolactone + H+ -> 3-oxoadipate-enol-lactone + CO2  (cytosol)
   Genes: vbc:C5Q97_18630 or arf:AR1Y2_2158 or salf:SMD44_06950 or ele:Elen_0170

3. 4-Carboxymethylbut-3-en-4-olide enol-lactonohydrolase, EC 3.1.1.24
   3-oxoadipate-enol-lactone + H2O <-> 3-Oxoadipate + H+  (cytosol)
   Genes: salf:SMD44_06950

Subsystem: Benzoate degradation